Gut microbiome atlas model msp_0666: Pyruvate metabolism
Organism: unclassified Coriobacteriia (metagenomic species pangenome msp_0666)
11 reactions.
The model file names no subsystems; reactions are grouped by the subsystem or pathway that their identifiers have in BiGG, VMH, KEGG or MetaCyc, so a group may be only a fragment of its pathway.

reaction | equation | compartment | EC | gene rule | PMID
rxn00159: (S)-Malate:NADP+ oxidoreductase(oxaloacetate-decarboxylating) | NAD + L-Malate ⇌ NADH + CO2 + Pyruvate | cytosol | 1.1.1.38, 1.1.1.39, 1.1.1.40, 4.1.1.3 | - | -
rxn00147: ATP:pyruvate,water phosphotransferase | H2O + ATP + Pyruvate → Phosphate + AMP + Phosphoenolpyruvate + H+ | cytosol | 2.7.9.2 | - | -
rxn01667: NTP:pyruvate O2-phosphotransferase | Phosphoenolpyruvate + NDP → Pyruvate + NTP | cytosol | 2.7.1.40 | - | -
rxn00157: Acetyl-CoA:formate C-acetyltransferase | CoA + Pyruvate → Acetyl-CoA + Formate | cytosol | 2.3.1.54 | - | -
rxn00677: Acetyl-CoA:propanoate CoA-transferase | Acetyl-CoA + Propionate ⇌ Acetate + Propionyl-CoA | cytosol | 2.8.3.1 | - | -
rxn00161: (S)-Malate:NADP+ oxidoreductase(oxaloacetate-decarboxylating) | NADP + L-Malate ⇌ NADPH + CO2 + Pyruvate | cytosol | 1.1.1.38, 1.1.1.39, 1.1.1.40, 4.1.1.3 | - | -
rxn00162: Oxaloacetate carboxy-lyase | Oxaloacetate + H+ → CO2 + Pyruvate | cytosol | 4.1.1.3 | - | -
rxn01053: (S)-lactaldehyde:NAD+ oxidoreductase | H2O + NAD + L-Lactaldehyde → NADH + 2 H+ + L-Lactate | cytosol | 1.2.1.21, 1.2.1.22 | - | -
rxn01274: S-(2-Hydroxyacyl)glutathione hydrolase | H2O + (R)-S-Lactoylglutathione → GSH + H+ + D-Lactate | cytosol | 3.1.2.6 | - | -
rxn01834: (R)-S-Lactoylglutathione methylglyoxal-lyase (isomerizing) | (R)-S-Lactoylglutathione → GSH + 2-Oxopropanal | cytosol | 4.4.1.5 | - | -
rxn00149: Pyruvaldehyde:NAD+ oxidoreductase | H2O + NAD + 2-Oxopropanal → NADH + Pyruvate + 2 H+ | cytosol | 1.2.1.22, 1.2.1.23 | - | -